Archaeosine-tRNA biosynthesis in Methanoplanus limicola DSM 2279

Class: tRNA modification. Proteins placed by automatic annotation (unreviewed entries).

Member: tRNA-guanine(15) transglycosylase (EC 2.4.2.48). Genes: tgtA (Metlim_2608, H1Z4A1)
  guanosine(15) in tRNA + 7-cyano-7-carbaguanine = 7-cyano-7-carbaguanosine(15) in tRNA + guanine [RHEA:43164]
Other members. Genes: Metlim_2607 (H1Z4A0)
